Murein Recycling in Salisaeta longa DSM 21114
Subsystem of EMBL GEMs Salisaeta longa DSM 21114, a genome-scale metabolic model of Salisaeta longa DSM 21114. It holds 30 reactions and 14 genes.
The model file names no subsystems; reactions are grouped by the subsystem or pathway that their identifiers have in BiGG, VMH, KEGG or MetaCyc, so a group may be only a fragment of its pathway.

reaction | equation | compartment | EC | gene rule | PMID
Murein D,D-endopeptidase (murein5px4p) (periplasm) | H2O + Two disacharide linked murein units, pentapeptide crosslinked tetrapeptide (A2pm->D-ala) (middle of chain) => Two linked disacharide pentapeptide and tetrapeptide murein units (uncrosslinked, middle of chain) | periplasm | - | WP_028566826.1 | -
Murein D,D-endopeptidase (murein4px4px4p) (periplasm) | H2O + Three disacharide linked murein units (tetrapeptide crosslinked tetrapeptide (A2pm->D-ala) & tetrapeptide corsslinked tetrapeptide (A2pm->D-ala)) (middle of chain) => Three disacharide linked murein units (tetrapeptide crosslinked tetrapeptide (A2pm->D-ala), one uncrosslinked tetrapaptide) (middle of chain) | periplasm | - | WP_028566826.1 | -
Murein lytic transglycosylase (murein4px4p4p) (periplasm) | Three disacharide linked murein units (tetrapeptide crosslinked tetrapeptide (A2pm->D-ala), one uncrosslinked tetrapaptide) (middle of chain) => N-Acetyl-D-glucosamine(anhydrous)N-Acetylmuramyl-tetrapeptide + Two disacharide linked murein units, tetrapeptide corsslinked tetrapeptide (A2pm->D-ala) (middle of chain) | periplasm | - | WP_022835159.1 or WP_084696259.1 | -
N-Acetyl-D-glucosamine(anhydrous)N-Acetylmuramyl-tetrapeptide amidase (periplasm) | N-Acetyl-D-glucosamine(anhydrous)N-Acetylmuramyl-tetrapeptide + H2O => L-alanine-D-glutamate-meso-2,6-diaminoheptanedioate-D-alanine + N-Acetyl-D-glucosamine(anhydrous)N-Acetylmuramic acid | periplasm | - | WP_022836304.1 | -
Tetrapeptide (LalaDgluMdapDala) transport via ABC system (periplasm) | ATP [cytosol] + H2O [cytosol] + L-alanine-D-glutamate-meso-2,6-diaminoheptanedioate-D-alanine [periplasm] => L-alanine-D-glutamate-meso-2,6-diaminoheptanedioate-D-alanine [cytosol] + ADP [cytosol] + H+ [cytosol] + Phosphate [cytosol] | several | - | - | -
Tetrapeptide L,D-carboxypeptidase | L-alanine-D-glutamate-meso-2,6-diaminoheptanedioate-D-alanine + H2O => L-alanine-D-glutamate-meso-2,6-diaminoheptanedioate + D-Alanine | cytosol | - | WP_022835241.1 | -
UDP-N-acetylmuramate:L-alanyl-gamma-D-glutamyl-meso-diaminopimelate ligase | L-alanine-D-glutamate-meso-2,6-diaminoheptanedioate + ATP + UDP-N-acetylmuramate => ADP + H+ + Phosphate + UDP-N-acetylmuramoyl-L-alanyl-D-gamma-glutamyl-meso-2,6-diaminopimelate | cytosol | - | WP_022835402.1 | -
UDP-N-acetylmuramate:L-alanyl-gamma-D-glutamyl-meso-diaminopimelate-D-alanine ligase | L-alanine-D-glutamate-meso-2,6-diaminoheptanedioate-D-alanine + ATP + UDP-N-acetylmuramate => ADP + H+ + Phosphate + UDP-N-acetylmuramoyl-L-alanyl-D-gamma-glutamyl-meso-2,6-diaminopimelate-D-alanine | cytosol | - | WP_022835402.1 | -
UDP-N-acetylmuramoyl-L-alanyl-D-gamma-glutamyl-meso-2,6-diaminopimelate-D-alanine L,D-carboxypeptidase | H2O + UDP-N-acetylmuramoyl-L-alanyl-D-gamma-glutamyl-meso-2,6-diaminopimelate-D-alanine => D-Alanine + UDP-N-acetylmuramoyl-L-alanyl-D-gamma-glutamyl-meso-2,6-diaminopimelate | cytosol | - | WP_022835241.1 | -
GlcNAc-anhMurNAc tetrapeptide transport in via proton symport (periplasm) | N-Acetyl-D-glucosamine(anhydrous)N-Acetylmuramyl-tetrapeptide [periplasm] + H+ [periplasm] => N-Acetyl-D-glucosamine(anhydrous)N-Acetylmuramyl-tetrapeptide [cytosol] + H+ [cytosol] | several | - | - | -
N-Acetyl-D-glucosamine(anhydrous)N-Acetylmuramyl-tetrapeptide amidase | N-Acetyl-D-glucosamine(anhydrous)N-Acetylmuramyl-tetrapeptide + H2O => L-alanine-D-glutamate-meso-2,6-diaminoheptanedioate-D-alanine + N-Acetyl-D-glucosamine(anhydrous)N-Acetylmuramic acid | cytosol | - | WP_022836304.1 | -
N-Acetyl-D-glucosamine(anhydrous)N-Acetylmuramyl beta -1,4-N-acetylglucosaminidase | N-Acetyl-D-glucosamine(anhydrous)N-Acetylmuramic acid + H2O => N-Acetyl-D-glucosamine + 1,6-anhydrous-N-Acetylmuramate | cytosol | - | WP_084696225.1 | -
N-acetylglucosamine kinase | N-Acetyl-D-glucosamine + ATP => N-Acetyl-D-glucosamine 6-phosphate + ADP + H+ | cytosol | 2.7.1.59 | - | -
1,6-anhydrous-N-Acetylmuramate kinase | 1,6-anhydrous-N-Acetylmuramate + ATP + H2O => N-acetylmuramate 6-phosphate + ADP + H+ | cytosol | - | WP_022836645.1 | -
N-Acetyl-D-glucosamine(anhydrous)N-Acetylmuramyl-tetrapeptide L,D-carboxypeptidase | N-Acetyl-D-glucosamine(anhydrous)N-Acetylmuramyl-tetrapeptide + H2O => D-Alanine + N-Acetyl-D-glucosamine(anhydrous)N-Acetylmuramyl-tripeptide | cytosol | - | WP_022835241.1 | -
N-Acetyl-D-glucosamine(anhydrous)N-Acetylmuramyl-tripeptide amidase | N-Acetyl-D-glucosamine(anhydrous)N-Acetylmuramyl-tripeptide + H2O => L-alanine-D-glutamate-meso-2,6-diaminoheptanedioate + N-Acetyl-D-glucosamine(anhydrous)N-Acetylmuramic acid | cytosol | - | WP_022836304.1 | -
N-Acetyl-D-glucosamine(anhydrous)N-Acetylmuramyl-tripeptide beta -1,4-N-acetylglucosaminidase | N-Acetyl-D-glucosamine(anhydrous)N-Acetylmuramyl-tripeptide + H2O => N-Acetyl-D-glucosamine + 1,6-anhydrous-N-Acetylmuramyl-tripeptide | cytosol | - | WP_084696225.1 | -
Anhydrous-N-Acetylmuramyl-tripeptide amidase | 1,6-anhydrous-N-Acetylmuramyl-tripeptide + H2O => L-alanine-D-glutamate-meso-2,6-diaminoheptanedioate + 1,6-anhydrous-N-Acetylmuramate | cytosol | - | WP_022836304.1 | -
N-Acetyl-D-glucosamine(anhydrous)N-Acetylmuramyl-tetrapeptide beta -1,4-N-acetylglucosaminidase | N-Acetyl-D-glucosamine(anhydrous)N-Acetylmuramyl-tetrapeptide + H2O => N-Acetyl-D-glucosamine + 1,6-anhydrous-N-Acetylmuramyl-tetrapeptide | cytosol | - | WP_084696225.1 | -
Anhydrous-N-Acetylmuramyl-tetrapeptide amidase | 1,6-anhydrous-N-Acetylmuramyl-tetrapeptide + H2O => L-alanine-D-glutamate-meso-2,6-diaminoheptanedioate-D-alanine + 1,6-anhydrous-N-Acetylmuramate | cytosol | - | WP_022836304.1 | -
Anhydrous-N-Acetylmuramyl-tetrapeptide L,D-carboxypeptidase | 1,6-anhydrous-N-Acetylmuramyl-tetrapeptide + H2O => D-Alanine + 1,6-anhydrous-N-Acetylmuramyl-tripeptide | cytosol | - | WP_022835241.1 | -
Murein D,D-endopeptidase (murein4px4p) (periplasm) | H2O + Two disacharide linked murein units, tetrapeptide corsslinked tetrapeptide (A2pm->D-ala) (middle of chain) => Two linked disacharide tetrapeptide murein units (uncrosslinked, middle of chain) | periplasm | - | WP_028566826.1 | -
Murein lytic transglycosylase (murein4p4p) (periplasm) | Two linked disacharide tetrapeptide murein units (uncrosslinked, middle of chain) => 2 N-Acetyl-D-glucosamine(anhydrous)N-Acetylmuramyl-tetrapeptide | periplasm | - | WP_022835159.1 or WP_084696259.1 | -
Murein L,D-endopeptidase (murein3px3p) (periplasm) | H2O + Two disacharide linked murein units, tripeptide crosslinked tripeptide (A2pm->A2pm) (middle of chain) => Two linked disacharide tripeptide murein units (uncrosslinked, middle of chain) | periplasm | - | WP_022835946.1 or WP_022835983.1 or WP_022836250.1 or WP_022836272.1 or WP_040605724.1 or WP_084696167.1 | -
Murein lytic transglycosylase (murein3p3p) (periplasm) | Two linked disacharide tripeptide murein units (uncrosslinked, middle of chain) => 2 N-Acetyl-D-glucosamine(anhydrous)N-Acetylmuramyl-tripeptide | periplasm | - | WP_022835159.1 or WP_084696259.1 | -
N-Acetyl-D-glucosamine(anhydrous)N-Acetylmuramyl-tripeptide amidase (periplasm) | N-Acetyl-D-glucosamine(anhydrous)N-Acetylmuramyl-tripeptide + H2O => L-alanine-D-glutamate-meso-2,6-diaminoheptanedioate + N-Acetyl-D-glucosamine(anhydrous)N-Acetylmuramic acid | periplasm | - | WP_022836304.1 | -
Tripeptide (LalaDgluMdap) transport via ABC system (periplasm) | ATP [cytosol] + H2O [cytosol] + L-alanine-D-glutamate-meso-2,6-diaminoheptanedioate [periplasm] => L-alanine-D-glutamate-meso-2,6-diaminoheptanedioate [cytosol] + ADP [cytosol] + H+ [cytosol] + Phosphate [cytosol] | several | - | - | -
GlcNAc-anhMurNAc tripeptide transport in via proton symport (periplasm) | N-Acetyl-D-glucosamine(anhydrous)N-Acetylmuramyl-tripeptide [periplasm] + H+ [periplasm] => N-Acetyl-D-glucosamine(anhydrous)N-Acetylmuramyl-tripeptide [cytosol] + H+ [cytosol] | several | - | - | -
Murein L,D-endopeptidase (murein5px3p) (periplasm) | H2O + Two disacharide linked murein units, pentapeptide corsslinked tripeptide (A2pm->A2pm) (middle of chain) => Two linked disacharide pentapeptide and tripeptide murein units (uncrosslinked, middle of chain) | periplasm | - | WP_022835946.1 or WP_022835983.1 or WP_022836250.1 or WP_022836272.1 or WP_040605724.1 or WP_084696167.1 | -
Murein lytic transglycosylase (murein4p3p) (periplasm) | Two linked disacharide tetrapeptide and tripeptide murein units (uncrosslinked, middle of chain) => N-Acetyl-D-glucosamine(anhydrous)N-Acetylmuramyl-tripeptide + N-Acetyl-D-glucosamine(anhydrous)N-Acetylmuramyl-tetrapeptide | periplasm | - | WP_022835159.1 or WP_084696259.1 | -

Genes: WP_022835241.1, WP_022836304.1, WP_084696225.1, WP_022836645.1, WP_028566826.1, WP_022835946.1, WP_022835983.1, WP_022836250.1, WP_022836272.1, WP_040605724.1, WP_084696167.1, WP_022835159.1, WP_084696259.1, WP_022835402.1